Glycogen biosynthesis in Paracoccus zhejiangensis

Class: Glycan biosynthesis. Proteins placed by automatic annotation (unreviewed entries).

Member: glucose-1-phosphate adenylyltransferase (EC 2.7.7.27). Genes: glgC (CX676_17150, A0A2H5F286)
  alpha-D-glucose 1-phosphate + ATP + H(+) = ADP-alpha-D-glucose + diphosphate [RHEA:12120]
Member: starch synthase (EC 2.4.1.21). Genes: glgA (CX676_17155, A0A2H5F4G1)
  [(1->4)-alpha-D-glucosyl](n) + ADP-alpha-D-glucose = [(1->4)-alpha-D-glucosyl](n+1) + ADP + H(+) [RHEA:18189]
Other members. Genes: glgB (CX676_17145, A0A2H5F287)
